Trehalose biosynthesis in Pseudomonas laurylsulfativorans

Class: Glycan biosynthesis. Proteins placed by automatic annotation (unreviewed entries).

Other members. Genes: B0D71_03880 (A0A2S3VVH9)
